Neuroactive ligand signaling - Danio aesculapii (panther danio)
KEGG pathway daes04082
Organism: Danio aesculapii (panther danio) (Eukaryotes > Animals > Fishes > Cypriniformes)
Genes are placed on KEGG's reference pathway by orthology. The organism may not use every step.
Only part of this genome's gene assignments is listed here.
Class: Environmental Information Processing > Signaling molecules and interaction

Neuroactive ligand signaling is a process where receptors and ligands on the cell membrane initiate intracellular signaling pathways. It plays a crucial role in the development of various brain disorders.

## Interactions and regulation (reference wiring, genes placed by orthology)
* L-Glutamate is linked to grm5a/grm5b, grm2a group (grm2a, grm2b, grm3, grm4, grm6a, grm6b, grm7), grin3bb group (grin3bb, grin3ba, grin2aa, grin2ab, grin2ca, grin2cb, grin2da), gria2a group (gria2a, gria2b, gria3a, gria3b, gria4b, gria4a), grik1a group (grik1a, grik1b, grik2, grik3, grik4, grik5, 130246452 [GRIK5]) and slc1a7b group (slc1a7b, slc1a8a, slc1a7a, slc1a8b) (relation type not given).
* grm5a/grm5b activates gnaq/130216025 [GNAQ] and gnas.
* gnaq/130216025 [GNAQ] activates plcb3/plcb2/130244867 [PLCB].
* plcb3/plcb2/130244867 [PLCB] is linked to prkcab group (prkcab, prkcaa, prkcbb, prkcba, 130243117 [PRKCG]) via Diacylglycerol.
* gnas activates adcy1b group (adcy1b, adcy1a, adcy2a, adcy2b, adcy3a, adcy5, adcy6a, adcy6b, adcy7, adcy8, adcy9a, adcy9b, 130247412 [ADCY3], si:ch211-132f19.7, si:dkey-206f10.1).
* adcy1b group is linked to prkacaa group (prkacaa, prkacab, prkacba, prkacbb) via 3',5'-Cyclic AMP.
* grm2a group activates gnb5a group (gnb5a, gnb5b, gnaia, gnai1, gnai2b, gnai3, gnai2a, gnb1b, gnb1a, gng5, gng10, gng12b, gng12a, gnb4b, si:ch211-286b5.5).
* gnb5a group inhibits adcy1b group.
* Calcium cation/Sodium cation is linked to grin3bb group (relation type not given).
* Sodium cation is linked to gria2a group (relation type not given).
* L-Adrenaline/L-Noradrenaline is linked to adra1d/adra1ba, adrb1, adra2a group (adra2a, adra2b, adra2db, adra2c, adra2da, 130236838 [ADRA2B]) and slc6a2 (relation type not given).
* adra1d/adra1ba activates gna11b/gnaq/130216025 [GNAQ].
* gna11b/gnaq/130216025 [GNAQ] activates plcb3/plcb2/130244867 [PLCB].
* adra2a group activates gnb5a group.
* adrb1 activates gnas.
* L-Adrenaline/L-Noradrenaline is linked to slc18a2/130233283 [SLC18A1_2] (relation type not given).
* Sodium cation/Calcium cation is linked to grik1a group (relation type not given).
* L-Glutamate is linked to slc17a7a group (slc17a7a, slc17a7b, slc17a6a, slc17a6b, 130245424 [SLC17A6_7_8]) (relation type not given).
* Histamine is linked to hrh1 and hrh2b/hrh2a (relation type not given).
* hrh2b/hrh2a activates gnas.
* hrh1 activates gna11b/gnaq/130216025 [GNAQ].
* Histamine is linked to slc18a2/130233283 [SLC18A1_2] (relation type not given).
* 4-Aminobutanoate is linked to gabra1 group (gabra1, gabra3, gabra6b, gabra5, gabra2a, gabra4, gabra6a, gabrb3, gabrb1, gabrb2a, gabrd, gabrg2, gabrg1, gabrz, gabrzb, gabrp, gabrb4, 130240897 [GABRA], 130215189 [GABRB], 130230870 [GABRG], 130239877 [GABRG]) and slc6a13/slc6a22.2 (relation type not given).
* Glycine is linked to glra3 and slc6a5/slc6a9 (relation type not given).
* Cl- is linked to glra3 (relation type not given).
* 4-Aminobutanoate is linked to slc32a1/si:dkey-126h10.1 (relation type not given).
* ATP/ADP/UTP is linked to p2ry1 group (p2ry1, p2ry2.3, p2ry2.1, p2ry4, si:dkey-78k11.9, 130245348 [P2RY2]) (relation type not given).
* p2ry1 group activates gna11b/gnaq/130216025 [GNAQ].
* Acetylcholine is linked to chrm1b group (chrm1b, chrm1a, chrm3b, chrm3a), chrm2b/chrm2a and chrna3 group (chrna3, chrna4b, chrna8, chrna7a, chrna11, chrnb5b, chrnb2, chrnb5a, 130219228 [CHRNA7]) (relation type not given).
* chrm2b/chrm2a activates gnb5a group.
* chrm1b group activates gna11b/gnaq/130216025 [GNAQ].
* Glycine is linked to slc32a1/si:dkey-126h10.1 (relation type not given).
* ADP/UDP-glucose is linked to p2ry12 (relation type not given).
* p2ry12 activates gnb5a group.
* ATP is linked to p2rx2 group (p2rx2, p2rx3b, p2rx3a, p2rx4a, p2rx4b, p2rx5, p2rx8) (relation type not given).
* ATP is linked to 130216824 [ADORA1] (relation type not given).
* 130216824 [ADORA1] activates gnas.
* Adenosine is linked to adora2ab/adora2aa/adora2b (relation type not given).
* adora2ab/adora2aa/adora2b activates gnb5a group.
* Sodium cation/Calcium cation is linked to p2rx2 group (relation type not given).
* ache is linked to chata via Choline.
* Sodium cation/Calcium cation is linked to chrna3 group (relation type not given).
* pomcb/pomca activates mc4r.
* mc4r activates gnas.
* ATP is linked to slc17a9a (relation type not given).
* Dopamine is linked to drd1b/drd1a, drd7 group (drd7, drd6b, drd5a, 130216520 [DRD5], 130244552 [DRD5]), drd2b group (drd2b, drd2a, drd2l, drd3, drd4a, drd4-rs, drd4b) and slc6a3 (relation type not given).
* drd1b/drd1a activates gnaq/130216025 [GNAQ].
* drd2b group activates gnb5a group.
* gnb5a group inhibits adcy5.
* drd7 group activates gnal/gnas.
* gnal/gnas activates adcy5.
* adcy5 is linked to prkacaa group via 3',5'-Cyclic AMP.
* Dopamine is linked to slc18a2/130233283 [SLC18A1_2] (relation type not given).
* agrp inhibits mc4r.
* pomcb/pomca activates oprd1b/oprd1a/oprm1.
* oprd1b/oprd1a/oprm1 activates gnb5a group.
* pdyn activates oprd1b/oprd1a/oprm1.
* Serotonin is linked to htr2b group (htr2b, htr2ab, htr2cl1, htr2aa), htr6, htr1ab group (htr1ab, htr1aa, htr1fa, htr1fb, htr1d, htr1b, htr5ab, htr5aa, 130248159 [HTR1]) and slc6a4b/slc6a4a (relation type not given).
* htr1ab group activates gnb5a group.
* htr6 activates gnas.
* htr2b group activates gna11b/gnaq/130216025 [GNAQ].
* Serotonin is linked to slc18a2/130233283 [SLC18A1_2] (relation type not given).

## Genes
* chata (130239968): choline O-acetyltransferase [K00623; EC 2.3.1.6]
* ache (130231894): acetylcholinesterase [K01049; EC 3.1.1.7]
* prkcab (130221689): classical protein kinase C alpha type [K02677; EC 2.7.11.13]
* prkcaa (130230626): classical protein kinase C alpha type [K02677; EC 2.7.11.13]
* chrm1b (130228584): muscarinic acetylcholine receptor M1 [K04129]
* chrm1a (130240375): muscarinic acetylcholine receptor M1 [K04129]
* chrm2b (130219544): muscarinic acetylcholine receptor M2 [K04130]
* chrm2a (130223431): muscarinic acetylcholine receptor M2 [K04130]
* chrm3b (130238135): muscarinic acetylcholine receptor M3 [K04131]
* chrm3a (130244326): muscarinic acetylcholine receptor M3 [K04131]
* adra1ba (130214651): adrenergic receptor alpha-1B [K04136]
* adra1d (130228270): adrenergic receptor alpha-1D [K04137]
* adra2a (130216716): adrenergic receptor alpha-2A [K04138]
* adra2b (130233368): adrenergic receptor alpha-2B [K04139]
* 130236838: adrenergic receptor alpha-2B [K04139]
* adra2db (130214610): adrenergic receptor alpha-2C [K04140]
* adra2c (130239609): adrenergic receptor alpha-2C [K04140]
* adra2da (130241256): adrenergic receptor alpha-2C [K04140]
* adrb1 (130238009): adrenergic receptor beta-1 [K04141]
* drd1b (130215294): dopamine receptor D1 [K04144]
* drd1a (130240783): dopamine receptor D1 [K04144]
* drd2b (130229658): dopamine receptor D2 [K04145]
* drd2a (130242440): dopamine receptor D2 [K04145]
* drd2l (130243927): dopamine receptor D2 [K04145]
* drd3 (130218698): dopamine receptor D3 [K04146]
* drd4a (130219474): dopamine receptor D4 [K04147]
* drd4-rs (130222477): dopamine receptor D4 [K04147]
* drd4b (130232963): dopamine receptor D4 [K04147]
* hrh1 (130236945): histamine receptor H1 [K04149]
* hrh2b (130235987): histamine receptor H2 [K04150]
* hrh2a (130241046): histamine receptor H2 [K04150]
* htr1ab (130214706): 5-hydroxytryptamine receptor 1 [K04153]
* htr1aa (130234076): 5-hydroxytryptamine receptor 1 [K04153]
* htr1fa (130234426): 5-hydroxytryptamine receptor 1 [K04153]
* htr1fb (130242019): 5-hydroxytryptamine receptor 1 [K04153]
* htr1d (130244556): 5-hydroxytryptamine receptor 1 [K04153]
* htr1b (130244568): 5-hydroxytryptamine receptor 1 [K04153]
* 130248159: 5-hydroxytryptamine receptor 1 [K04153]
* htr2b (130215810): 5-hydroxytryptamine receptor 2 [K04157]
* htr2ab (130230037): 5-hydroxytryptamine receptor 2 [K04157]
* htr2cl1 (130231833): 5-hydroxytryptamine receptor 2 [K04157]
* htr2aa (130234807): 5-hydroxytryptamine receptor 2 [K04157]
* htr5ab (130232910): 5-hydroxytryptamine receptor 5 [K04161]
* htr5aa (130244297): 5-hydroxytryptamine receptor 5 [K04161]
* htr6 (130217474): 5-hydroxytryptamine receptor 6 [K04162]
* mc4r (130236148): melanocortin 4 receptor [K04202]
* oprd1b (130243999): delta-type opioid receptor [K04213]
* oprd1a (130247189): delta-type opioid receptor [K04213]
* oprm1 (130240104): mu-type opioid receptor [K04215]
* 130216824: adenosine receptor A1-like [K04265]
* adora2ab (130215247): adenosine receptor A2a [K04266]
* adora2aa (130233413): adenosine receptor A2a [K04266]
* adora2b (130229717): adenosine receptor A2b [K04267]
* 130245348: P2Y purinoceptor 2 [K04269]
* p2ry2.3 (130245794): P2Y purinoceptor 2 [K04269]
* p2ry2.1 (130245976): P2Y purinoceptor 2 [K04269]
* si:dkey-78k11.9 (130217418): P2Y purinoceptor 1 [K04270]
* p2ry1 (130245463): P2Y purinoceptor 1 [K04270]
* p2ry4 (130240913): P2Y purinoceptor 4 [K04271]
* p2ry12 (130241315): P2Y purinoceptor 12 [K04298]
* prkacaa (130221625): protein kinase A [K04345; EC 2.7.11.11]
* prkacab (130223178): protein kinase A [K04345; EC 2.7.11.11]
* prkacba (130237596): protein kinase A [K04345; EC 2.7.11.11]
* prkacbb (130239439): protein kinase A [K04345; EC 2.7.11.11]
* gng12b (130230682): guanine nucleotide-binding protein G(I)/G(S)/G(O) subunit gamma-12 [K04347]
* gng12a (130241385): guanine nucleotide-binding protein G(I)/G(S)/G(O) subunit gamma-12 [K04347]
* gnb1b (130231138): guanine nucleotide-binding protein G(I)/G(S)/G(T) subunit beta-1 [K04536]
* gnb1a (130234295): guanine nucleotide-binding protein G(I)/G(S)/G(T) subunit beta-1 [K04536]
* gnb4b (130237365): guanine nucleotide binding protein (G protein), beta polypeptide 4b [K04538]
* gnb5a (130219315): guanine nucleotide-binding protein subunit beta-5 [K04539]
* gnb5b (130245591): guanine nucleotide-binding protein subunit beta-5 [K04539]
* si:ch211-286b5.5 (130231073): guanine nucleotide-binding protein G(I)/G(S)/G(O) subunit gamma-5 [K04542]
* gng5 (130240733): guanine nucleotide-binding protein G(I)/G(S)/G(O) subunit gamma-5 [K04542]
* gng10 (130228387): guanine nucleotide-binding protein G(I)/G(S)/G(O) subunit gamma-10 [K04545]
* grm5a (130236289): metabotropic glutamate receptor 5 [K04604]
* grm5b (130241566): metabotropic glutamate receptor 5 [K04604]
* grm2a (130230996): metabotropic glutamate receptor 2 [K04605]
* grm2b (130237366): metabotropic glutamate receptor 2 [K04605]
* grm3 (130245439): metabotropic glutamate receptor 3 [K04606]
* grm4 (130231052): metabotropic glutamate receptor 4 [K04607]
* grm6a (130233827): metabotropic glutamate receptor 6 [K04608]
* grm6b (130237524): metabotropic glutamate receptor 6 [K04608]
* grm7 (130215510): metabotropic glutamate receptor 7 [K04609]
* gnaia (130219547): guanine nucleotide-binding protein G(i) subunit alpha [K04630]
* gnai1 (130222930): guanine nucleotide-binding protein G(i) subunit alpha [K04630]
* gnai2b (130231133): guanine nucleotide-binding protein G(i) subunit alpha [K04630]
* gnai3 (130233523): guanine nucleotide-binding protein G(i) subunit alpha [K04630]
* gnai2a (130237035): guanine nucleotide-binding protein G(i) subunit alpha [K04630]
* gnas (130231098): guanine nucleotide-binding protein G(s) subunit alpha [K04632]
* gnal (130218313): guanine nucleotide-binding protein G(olf) subunit alpha [K04633]
* 130216025: guanine nucleotide-binding protein G(q) subunit alpha [K04634]
* gnaq (130229552): guanine nucleotide-binding protein G(q) subunit alpha [K04634]
* gna11b (130213995): guanine nucleotide-binding protein subunit alpha-11 [K04635]
* chrna3 (130245963): nicotinic acetylcholine receptor alpha-3 [K04805]
* chrna4b (130237705): nicotinic acetylcholine receptor alpha-4 [K04806]
* 130219228: nicotinic acetylcholine receptor alpha-7 [K04809]
* chrna8 (130230830): nicotinic acetylcholine receptor alpha-7 [K04809]
* chrna7a (130232949): nicotinic acetylcholine receptor alpha-7 [K04809]
* chrna11 (130246766): nicotinic acetylcholine receptor alpha-7 [K04809]
* chrnb5b (130240857): nicotinic acetylcholine receptor beta-2 [K04813]
* chrnb2 (130243216): nicotinic acetylcholine receptor beta-2 [K04813]
* chrnb5a (130247793): nicotinic acetylcholine receptor beta-2 [K04813]
* slc6a2 (130232087): solute carrier family 6 (neurotransmitter transporter, noradrenalin) member 2 [K05035]
* slc6a3 (130243097): solute carrier family 6 (neurotransmitter transporter, dopamine) member 3 [K05036]
* slc6a4b (130228988): solute carrier family 6 (neurotransmitter transporter, serotonin) member 4 [K05037]
* slc6a4a (130241507): solute carrier family 6 (neurotransmitter transporter, serotonin) member 4 [K05037]
* slc6a5 (130231712): solute carrier family 6 (neurotransmitter transporter, glycine) member 5/9 [K05038]
* slc6a9 (130245164): solute carrier family 6 (neurotransmitter transporter, glycine) member 5/9 [K05038]
* slc6a13 (130219667): solute carrier family 6 (neurotransmitter transporter, GABA) member 13 [K05046]
* slc6a22.2 (130230975): solute carrier family 6 (neurotransmitter transporter, GABA) member 13 [K05046]
* gabra1 (130214541): gamma-aminobutyric acid receptor subunit alpha [K05175]
* gabra3 (130214914): gamma-aminobutyric acid receptor subunit alpha [K05175]
* gabra6b (130215183): gamma-aminobutyric acid receptor subunit alpha [K05175]
* gabra5 (130230871): gamma-aminobutyric acid receptor subunit alpha [K05175]
* gabra2a (130239347): gamma-aminobutyric acid receptor subunit alpha [K05175]
* gabra4 (130240796): gamma-aminobutyric acid receptor subunit alpha [K05175]
* gabra6a (130240838): gamma-aminobutyric acid receptor subunit alpha [K05175]
* 130240897: gamma-aminobutyric acid receptor subunit alpha [K05175]
* 130215189: gamma-aminobutyric acid receptor subunit beta [K05181]
* gabrb3 (130230872): gamma-aminobutyric acid receptor subunit beta [K05181]
* gabrb1 (130239557): gamma-aminobutyric acid receptor subunit beta [K05181]
* gabrb2a (130240837): gamma-aminobutyric acid receptor subunit beta [K05181]
* gabrd (130234297): gamma-aminobutyric acid receptor subunit delta [K05184]
* gabrg2 (130214716): gamma-aminobutyric acid receptor subunit gamma [K05186]
* 130230870: gamma-aminobutyric acid receptor subunit gamma [K05186]
* gabrg1 (130239348): gamma-aminobutyric acid receptor subunit gamma [K05186]
* 130239877: gamma-aminobutyric acid receptor subunit gamma [K05186]
* gabrz (130238991): gamma-aminobutyric acid receptor subunit pi [K05189]
* gabrzb (130239655): gamma-aminobutyric acid receptor subunit pi [K05189]
* gabrp (130240631): gamma-aminobutyric acid receptor subunit pi [K05189]
* gabrb4 (130214656): gamma-aminobutyric acid receptor subunit theta [K05192]
* glra3 (130228957): glycine receptor alpha-3 [K05195]
* gria2a (130230908): glutamate receptor 2 [K05198]
* gria2b (130240411): glutamate receptor 2 [K05198]
* gria3a (130229065): glutamate receptor 3 [K05199]
* gria3b (130240660): glutamate receptor 3 [K05199]
* gria4b (130214219): glutamate receptor 4 [K05200]
* gria4a (130242025): glutamate receptor 4 [K05200]
* grik1a (130236144): glutamate receptor, ionotropic kainate 1 [K05201]
* grik1b (130242037): glutamate receptor, ionotropic kainate 1 [K05201]
* grik2 (130242993): glutamate receptor, ionotropic kainate 2 [K05202]
* grik3 (130242863): glutamate receptor, ionotropic kainate 3 [K05203]
* grik4 (130241841): glutamate receptor, ionotropic kainate 4 [K05204]
* grik5 (130243227): glutamate receptor, ionotropic kainate 5 [K05205]
* 130246452: glutamate receptor, ionotropic kainate 5 [K05205]
* grin2aa (130221173): glutamate receptor ionotropic, NMDA 2A [K05209]
* grin2ab (130232678): glutamate receptor ionotropic, NMDA 2A [K05209]
* grin2ca (130221002): glutamate receptor ionotropic, NMDA 2C [K05211]
* grin2cb (130239052): glutamate receptor ionotropic, NMDA 2C [K05211]
* grin2da (130246933): glutamate receptor ionotropic, NMDA 2D [K05212]
* grin3bb (130237620): glutamate receptor ionotropic, NMDA 3B [K05214]
* grin3ba (130243787): glutamate receptor ionotropic, NMDA 3B [K05214]
* p2rx2 (130228904): P2X purinoceptor 2 [K05216]
* p2rx3b (130238416): P2X purinoceptor 3 [K05217]
* p2rx3a (130240730): P2X purinoceptor 3 [K05217]
* p2rx4a (130215113): P2X purinoceptor 4 [K05218]
* p2rx4b (130233409): P2X purinoceptor 4 [K05218]
* p2rx5 (130229422): P2X purinoceptor 5 [K05219]
* p2rx8 (130242078): P2X purinoceptor 5 [K05219]
* pomcb (130213557): proopiomelanocortin [K05228]
* pomca (130244449): proopiomelanocortin [K05228]
* agrp (130232885): agouti related protein [K05231]
* 130246439: tachykinin 1 [K05239]
* tac1 (130246833): tachykinin 1 [K05239]
* slc1a7b (130216929): solute carrier family 1 (glutamate transporter), member 7 [K05618]
* slc1a8a (130237358): solute carrier family 1 (glutamate transporter), member 7 [K05618]
* slc1a7a (130240798): solute carrier family 1 (glutamate transporter), member 7 [K05618]
* slc1a8b (130245640): solute carrier family 1 (glutamate transporter), member 7 [K05618]
* 130216520: dopamine receptor D5 [K05840]
* drd7 (130228487): dopamine receptor D5 [K05840]
* drd6b (130238211): dopamine receptor D5 [K05840]
* drd5a (130240534): dopamine receptor D5 [K05840]
* 130244552: dopamine receptor D5 [K05840]
* plcb3 (130232387): phosphatidylinositol phospholipase C, beta [K05858; EC 3.1.4.11]
* plcb2 (130244130): phosphatidylinositol phospholipase C, beta [K05858; EC 3.1.4.11]
* 130244867: phosphatidylinositol phospholipase C, beta [K05858; EC 3.1.4.11]
* adcy1b (130234968): adenylate cyclase 1 [K08041; EC 4.6.1.1]
* adcy1a (130247931): adenylate cyclase 1 [K08041; EC 4.6.1.1]
* adcy2a (130242971): adenylate cyclase 2 [K08042; EC 4.6.1.1]
* adcy2b (130246713): adenylate cyclase 2 [K08042; EC 4.6.1.1]
* adcy3a (130242901): adenylate cyclase 3 [K08043; EC 4.6.1.1]
* 130247412: adenylate cyclase 3 [K08043; EC 4.6.1.1]
* adcy5 (130235198): adenylate cyclase 5 [K08045; EC 4.6.1.1]
* adcy6a (130216785): adenylate cyclase 6 [K08046; EC 4.6.1.1]
* adcy6b (130217498): adenylate cyclase 6 [K08046; EC 4.6.1.1]
* adcy7 (130232103): adenylate cyclase 7 [K08047; EC 4.6.1.1]
* si:ch211-132f19.7 (130244237): adenylate cyclase 8 [K08048; EC 4.6.1.1]
* adcy8 (130246771): adenylate cyclase 8 [K08048; EC 4.6.1.1]
* si:dkey-206f10.1 (130247836): adenylate cyclase 8 [K08048; EC 4.6.1.1]
* adcy9a (130216438): adenylate cyclase 9 [K08049; EC 4.6.1.1]
* adcy9b (130217188): adenylate cyclase 9 [K08049; EC 4.6.1.1]
* 130233283: MFS transporter, DHA1 family, solute carrier family 18 (vesicular amine transporter), member A1/2 [K08155]
* slc18a2 (130245122): MFS transporter, DHA1 family, solute carrier family 18 (vesicular amine transporter), member A1/2 [K08155]
* slc17a7a (130218252): MFS transporter, ACS family, solute carrier family 17 (sodium-dependent inorganic phosphate cotransporter), member 6/7/8 [K12302]
* slc17a7b (130218527): MFS transporter, ACS family, solute carrier family 17 (sodium-dependent inorganic phosphate cotransporter), member 6/7/8 [K12302]
* slc17a6a (130219692): MFS transporter, ACS family, solute carrier family 17 (sodium-dependent inorganic phosphate cotransporter), member 6/7/8 [K12302]
* slc17a6b (130232871): MFS transporter, ACS family, solute carrier family 17 (sodium-dependent inorganic phosphate cotransporter), member 6/7/8 [K12302]
* 130245424: MFS transporter, ACS family, solute carrier family 17 (sodium-dependent inorganic phosphate cotransporter), member 6/7/8 [K12302]
* slc17a9a (130234109): solute carrier family 17 member 9 [K12303]
* slc32a1 (130230249): solute carrier family 32 (vesicular inhibitory amino acid transporter) [K15015]
* si:dkey-126h10.1 (130247883): solute carrier family 32 (vesicular inhibitory amino acid transporter) [K15015]
* pdyn (130217425): proenkephalin B (prodynorphin) [K15840]
* prkcbb (130221373): classical protein kinase C beta type [K19662; EC 2.7.11.13]
* prkcba (130232638): classical protein kinase C beta type [K19662; EC 2.7.11.13]
* 130243117: classical protein kinase C gamma type [K19663; EC 2.7.11.13]
